# Thiamine metabolism - Serratia rubidaea
KEGG pathway srz00730
Organism: Serratia rubidaea (Prokaryotes > Bacteria > Enterobacteria > Serratia)
Derived from the reference map by orthology, which does not show that the pathway is active here.
Class: Metabolism > Metabolism of cofactors and vitamins

Thiamine biosynthesis, prokaryotes, AIR (+ DXP/tyrosine) => TMP/TPP (module M00127, complete in this genome):
1) Sulfur-carrier protein => Adenylyl-[sulfur-carrier protein]. Sulfur-carrier protein + ATP <=> Adenylyl-[sulfur-carrier protein] + Diphosphate (R07459, EC 2.7.7.73). Catalysed by sulfur carrier protein ThiS adenylyltransferase: AXX16_0258.
2) Adenylyl-[sulfur-carrier protein] => Thiocarboxy-[sulfur-carrier protein]. [Enzyme]-S-sulfanylcysteine + Adenylyl-[sulfur-carrier protein] + Reduced acceptor <=> AMP + Thiocarboxy-[sulfur-carrier protein] + [Enzyme]-cysteine + Acceptor (R07461, EC 2.8.1.4). Catalysed by tRNA uracil 4-sulfurtransferase: AXX16_4106.
3) New starting compound: L-Tyrosine => Iminoglycine. L-Tyrosine + S-Adenosyl-L-methionine + Reduced acceptor <=> Iminoglycine + 4-Cresol + 5'-Deoxyadenosine + L-Methionine + Acceptor (R10246, EC 4.1.99.19). Catalysed by 2-iminoacetate synthase: AXX16_0261.
4) 1-Deoxy-D-xylulose 5-phosphate + Iminoglycine + Thiocarboxy-[sulfur-carrier protein] => 2-[(2R,5Z)-2-Carboxy-4-methylthiazol-5(2H)-ylidene]ethyl phosphate. 1-Deoxy-D-xylulose 5-phosphate + Iminoglycine + Thiocarboxy-[sulfur-carrier protein] <=> 2-[(2R,5Z)-2-Carboxy-4-methylthiazol-5(2H)-ylidene]ethyl phosphate + Sulfur-carrier protein + 2 H2O (R10247, EC 2.8.1.10). Catalysed by thiazole synthase: AXX16_0260.
5) 2-[(2R,5Z)-2-Carboxy-4-methylthiazol-5(2H)-ylidene]ethyl phosphate => 2-(2-Carboxy-4-methylthiazol-5-yl)ethyl phosphate. Reaction R09977. No gene is listed for this step.
6) New starting compound: Aminoimidazole ribotide => 4-Amino-2-methyl-5-(phosphooxymethyl)pyrimidine. Aminoimidazole ribotide + S-Adenosyl-L-methionine <=> 4-Amino-2-methyl-5-(phosphooxymethyl)pyrimidine + 5'-Deoxyadenosine + L-Methionine + Formate + CO (R03472, EC 4.1.99.17). Catalysed by phosphomethylpyrimidine synthase: AXX16_0256.
7) 4-Amino-2-methyl-5-(phosphooxymethyl)pyrimidine => 4-Amino-5-hydroxymethyl-2-methylpyrimidine diphosphate. ATP + 4-Amino-2-methyl-5-(phosphooxymethyl)pyrimidine <=> ADP + 4-Amino-5-hydroxymethyl-2-methylpyrimidine diphosphate (R04509, EC 2.7.4.7). Catalysed by hydroxymethylpyrimidine/phosphomethylpyrimidine kinase: AXX16_1741.
8) 4-Amino-5-hydroxymethyl-2-methylpyrimidine diphosphate + 2-(2-Carboxy-4-methylthiazol-5-yl)ethyl phosphate => Thiamin monophosphate. 4-Amino-5-hydroxymethyl-2-methylpyrimidine diphosphate + 2-(2-Carboxy-4-methylthiazol-5-yl)ethyl phosphate <=> Thiamin monophosphate + Diphosphate + CO2 (R10712, EC 2.5.1.3). Catalysed by thiamine-phosphate pyrophosphorylase: AXX16_0257.
9) Thiamin monophosphate => Thiamin diphosphate. ATP + Thiamin monophosphate <=> ADP + Thiamin diphosphate (R00617, EC 2.7.4.16). Catalysed by thiamine-monophosphate kinase: AXX16_4111.

Thiamine salvage pathway, HMP/HET => TMP (module M00899, complete in this genome):
1) 5-(2-Hydroxyethyl)-4-methylthiazole => 4-Methyl-5-(2-phosphooxyethyl)thiazole. ATP + 5-(2-Hydroxyethyl)-4-methylthiazole <=> ADP + 4-Methyl-5-(2-phosphooxyethyl)thiazole (R04448, EC 2.7.1.50). Catalysed by hydroxyethylthiazole kinase: AXX16_1740.
2) New starting compound: 4-Amino-5-hydroxymethyl-2-methylpyrimidine => 4-Amino-2-methyl-5-(phosphooxymethyl)pyrimidine. ATP + 4-Amino-5-hydroxymethyl-2-methylpyrimidine <=> ADP + 4-Amino-2-methyl-5-(phosphooxymethyl)pyrimidine (R03471, EC 2.7.1.49). Catalysed by hydroxymethylpyrimidine/phosphomethylpyrimidine kinase: AXX16_1741.
3) 4-Amino-2-methyl-5-(phosphooxymethyl)pyrimidine => 4-Amino-5-hydroxymethyl-2-methylpyrimidine diphosphate. Reaction R04509 (AXX16_1741), as in step 7 of module M00127.
4) 4-Amino-5-hydroxymethyl-2-methylpyrimidine diphosphate + 4-Methyl-5-(2-phosphooxyethyl)thiazole => Thiamin monophosphate. 4-Amino-5-hydroxymethyl-2-methylpyrimidine diphosphate + 4-Methyl-5-(2-phosphooxyethyl)thiazole <=> Diphosphate + Thiamin monophosphate (R03223, EC 2.5.1.3). Catalysed by thiamine-phosphate pyrophosphorylase: AXX16_0257.

Further reactions:
Thiamin monophosphate => Thiamine. Thiamin monophosphate + H2O <=> Thiamine + Orthophosphate (R02135, EC 3.1.3.100). Catalysed by ribosome biogenesis GTPase / thiamine phosphate phosphatase: AXX16_0205.
Thiamin diphosphate => Thiamin monophosphate. Thiamin diphosphate + H2O <=> Thiamin monophosphate + Orthophosphate (R00615, EC 3.6.1.-). Catalysed by ribosome biogenesis GTPase / thiamine phosphate phosphatase: AXX16_0205.
Thiamin diphosphate => Thiamin triphosphate. Thiamin diphosphate + ADP <=> Thiamin triphosphate + AMP (R11319, EC 2.7.4.3). Catalysed by adenylate kinase: AXX16_4039.
Thiamine => Thiamin monophosphate. ATP + Thiamine <=> ADP + Thiamin monophosphate (R02134, EC 2.7.1.89). Catalysed by thiamine kinase: AXX16_3296.
D-Glyceraldehyde 3-phosphate + Pyruvate => 1-Deoxy-D-xylulose 5-phosphate. Pyruvate + D-Glyceraldehyde 3-phosphate <=> 1-Deoxy-D-xylulose 5-phosphate + CO2 (R05636, EC 2.2.1.7). Catalysed by 1-deoxy-D-xylulose-5-phosphate synthase: AXX16_4109.
[Enzyme]-cysteine + L-Cysteine => [Enzyme]-S-sulfanylcysteine. [Enzyme]-cysteine + L-Cysteine <=> [Enzyme]-S-sulfanylcysteine + L-Alanine (R07460, EC 2.8.1.7). Catalysed by cysteine desulfurase: AXX16_1194, AXX16_1684.

Modules complete in this genome:
Thiamine biosynthesis, prokaryotes, AIR (+ DXP/tyrosine) => TMP/TPP (M00127)
Thiamine salvage pathway, HMP/HET => TMP (M00899)
